EMBL GEMs Hydrogenophaga intermedia S1: genome-scale metabolic model of Hydrogenophaga intermedia S1
Built automatically with CarveMe from the RefSeq genome (Machado et al. 2018, PMID 30192979).

The model has 1756 reactions, 1254 metabolites and 963 genes. Metabolites by compartment: cytosol 911, periplasm 207, extracellular space 136.
The model file names no subsystems; reactions are grouped by the subsystem or pathway that their identifiers have in BiGG, VMH, KEGG or MetaCyc, so a group may be only a fragment of its pathway.

Subsystems (reactions, genes):
- Glycerophospholipid metabolism: 157, 26
- Transport, Inner Membrane: 151, 105
- Exchange and demand reactions: 136, 0
- Cofactor and Prosthetic Group Biosynthesis: 132, 122
- Cell Envelope Biosynthesis: 121, 50
- Alternate Carbon Metabolism: 91, 93
- Nucleotide Salvage Pathway: 81, 70
- Transport, Outer Membrane Porin: 74, 3
- Membrane Lipid Metabolism: 58, 44
- Transport: 51, 62
- Lipopolysaccharide Biosynthesis / Recycling: 44, 22
- Inorganic Ion Transport and Metabolism: 43, 40
- Oxidative Phosphorylation: 33, 47
- Murein Recycling: 31, 19
- Arginine and proline metabolism: 26, 31
- PHAs Metabolism: 24, 2
- Purine and Pyrimidine Biosynthesis: 24, 22
- Transport, Outer Membrane: 20, 7
- Tyrosine, Tryptophan, and Phenylalanine Metabolism: 20, 24
- Valine, leucine, and isoleucine metabolism: 18, 20
- Aromatic Compounds Degradation, B Ketoadipate pathway: 18, 16
- Glycolysis / Gluconeogenesis: 18, 22
- Lysine metabolism: 16, 8
- Transport, extracellular: 16, 14
- Methionine Metabolism: 16, 15
- Reactions with no subsystem: 15, 15
- Cysteine Metabolism: 13, 14
- Threonine and Lysine Metabolism: 13, 14
- Folate Metabolism: 12, 13
- Pentose phosphate pathway: 12, 10
- Citric Acid Cycle: 11, 16
- Histidine metabolism: 11, 17
- Murein Biosynthesis: 11, 7
- Glycine and Serine Metabolism: 10, 12
- Membrane Metabolism: 10, 1
- Pyruvate metabolism: 9, 11
- Alanine and Aspartate Metabolism: 9, 13
- Nitrogen metabolism: 8, 7
- 4 hydroxyphenylacetate catabolism: 7, 7
- Carbohydrates and related molecules: 7, 5
- Anaplerotic Reactions: 7, 8
- Tyrosine metabolism: 6, 5
- Lipids: 6, 5
- Vitamins and Cofactor Biosynthesis: 6, 4
- Aromatic Compound degradation: 6, 3
- Central Metabolism: 6, 6
- Glutamate metabolism: 6, 9
- Sulfur metabolism: 4, 6
- Methylglyoxal Metabolism: 4, 5
- Amino acids and related molecules: 4, 1
- Valine, leucine and isoleucine degradation: 4, 5
- Glycine, serine, alanine, and threonine metabolism: 4, 4
- NAD Metabolism: 4, 5
- Glycolysis: 3, 1
- Aromatic Acid Breakdown: 3, 2
- Fatty Acid Degradation: 3, 6
- Propanoate metabolism: 3, 4
- Lysine biosynthesis: 3, 2
- Other Amino Acid Metabolism: 3, 6
- Putative Transporters: 3, 0
- Fatty acid activation: 3, 6
- Butanoate metabolism: 2, 3
- Nucleotides and nucleic acids: 2, 1
- Purine synthesis: 2, 1
- TCA cycle: 2, 2
- Glycerolipid metabolism: 2, 4
- Glycine, serine and threonine metabolism: 2, 3
- Alternate Carbon and Nitrogen source, Amines and Polyamines Metabolism: 2, 3
- Aromatic Compounds Degradation, Toluene Pathway: 2, 2
- Cellulose Metabolism: 2, 1
- Transport, ABC system: 2, 5
- cyanophycin metabolism: 2, 1
- Purine metabolism: 2, 0
- Riboflavin metabolism: 2, 2
- Fructose and mannose metabolism: 2, 2
- Galactose metabolism: 2, 0
- Glyoxylate and dicarboxylate metabolism: 2, 7
- Glyoxylate Metabolism: 2, 3
- Glutathione metabolism: 2, 4
- Terpenoid backbone biosynthesis: 2, 3
- Membrane bioenergetics: 2, 1
- Biomass and maintenance functions: 2, 3
- Amino Acid Metabolism: 2, 3
- Gluconeogenesis: 2, 2
- Respiration: 2, 2
- Pentose and glucuronate interconversions: 2, 1
- Benzoate degradation: 1, 3
- Urea cycle and metabolism of amino groups: 1, 2
- Aminosugars metabolism: 1, 0
- Vitamins & Cofactor Biosynthesis: 1, 1
- Transport of unknown mechanism: 1, 0
- Coenzymes and prosthetic groups: 1, 1
- Purine metabolism (De novo): 1, 2
- Stickland Reaction: 1, 1
- Redox Metabolism: 1, 1
- Ubiquinone Biosynthesis: 1, 1
- Pyrimidine metabolism: 1, 1
- Secondary transporters: 1, 0
- Phenylacetyl-CoA pathway: 1, 4
- Fatty Acid Metabolism: 1, 0
- Fatty acid synthesis: 1, 0
- Methane metabolism: 1, 5
- Photosynthesis: 1, 0
- Calvin cycle/Pentose phosphate pathway: 1, 1
- Channel-type facilitator: 1, 6
- Nucleotide Metabolism: 1, 1
- Polyprenyl Metabolism: 1, 1
- Inositol phosphate metabolism: 1, 1
- 1 2 Propanediol Catabolism: 1, 1
- Inositol Metabolism: 1, 1
- Wood Ljungadhl Pathway: 1, 0
- Energy Metabolism: 1, 1
- Other: 1, 0
- Phenylalanine metabolism: 1, 5
- PEP-dependent transporter: 1, 0
- Alanine, aspartate and glutamate metabolism: 1, 2
- Oxidoreduction of electron transfer metabolites: 1, 1
- SUCC transport: 1, 1
- Phosphate and sulfur: 1, 1
- Cofactor and Prosthetic Group Metabolism: 1, 3
- ATP-driven transport: 1, 5
- Tryptophan metabolism: 1, 3
- Aminosugar metabolism: 1, 1
- UREA CYCLE: 1, 7

Biomass reaction Biomass reaction: 0.000215957 10-Formyltetrahydrofolate + 0.497466 L-Alanine + 0.000215957 S-Adenosyl-L-methionine + 0.286451 L-Arginine + 0.233442 L-Asparagine + 0.233442 L-Aspartate + 52.4155 ATP + 0.00504062 Calcium + 0.00504062 Chloride + 0.000557809 Coenzyme A + 9.68419e-05 Co2+ + 0.129292 CTP + 0.000686609 Cu2+ + 0.0886878 L-Cysteine + 0.0253397 DATP + 0.0261638 DCTP + 0.0261638 DGTP + 0.0253397 DTTP + 0.000215957 Flavin adenine dinucleotide oxidized + 0.00650293 Fe2+ + 0.00756142 Fe3+ + 0.254849 L-Glutamine + 0.254849 L-Glutamate + 0.59329 Glycine + 0.208303 GTP + 47.0666 H2O + 0.0917461 L-Histidine + 0.281354 L-Isoleucine + 0.189029 Potassium + 0.436303 L-Leucine + 0.332324 L-Lysine + 0.148832 L-Methionine + 0.00840103 Magnesium + 0.000215957 5,10-Methylenetetrahydrofolate + 0.000669178 Mn2+ + 9.68419e-05 Menaquinol 8 + 0.00177318 Nicotinamide adenine dinucleotide + 0.000432883 Nicotinamide adenine dinucleotide phosphate + 0.179414 L-Phenylalanine + 0.214074 L-Proline + 0.000215957 Pyridoxal 5'-phosphate + 0.000215957 Riboflavin + 0.208977 L-Serine + 0.004201 Sulfate + 0.000215957 5,6,7,8-Tetrahydrofolate + 0.000215957 Thiamine diphosphate + 0.245675 L-Threonine + 0.0550478 L-Tryptophan + 0.133541 L-Tyrosine + 0.0968419 Undecaprenyl-diphospho-N-acetylmuramoyl-(N-acetylglucosamine)-L-ala-D-glu-meso-2,6-diaminopimeloyl-D-ala-D-ala + 0.139553 UTP + 0.409798 L-Valine + 0.000330231 Zinc => 52.2462 ADP + 52.2462 H+ + 52.242 Phosphate + 0.749462 Diphosphate